Organism: Ananas comosus
Source: MapMan bin assignment (PLAZA 5.0)

Genes assigned to this bin (6):
Aco007151, Aco012591, Aco024247, Aco026372, LOC109714588, LOC109721100

MapMan bin: Solute transport > channels > MCU calcium uniporter complex > channel component MCU
Identifier: 24.3.15.1
Parent bin: Solute transport > channels > MCU calcium uniporter complex
